Organism: Paradesulfovibrio bizertensis SY-1, genome GCF_021391355.1 (Thermodesulfobacteriota); 9 of 10 orthologous groups of one pathway present.

- PyrB, Asparta (COG0540; Hte carbamoyltransferase, catalytic subunit): LWC08_RS12130 (WP_078685308.1, 308 aa)
- AllB, Dihydroorotase (COG0044; EC 3.5.2.3): LWC08_RS12125 (WP_233813368.1, 422 aa), LWC08_RS13665 (WP_233813566.1, 475 aa)
  (S)-dihydroorotate + H2O = N-carbamoyl-L-aspartate + H(+)
- PyrD, Dihydroorotate dehydrogenase (COG0167; EC 1.3.5.2): LWC08_RS08035 (WP_078685424.1, 303 aa)
  (S)-dihydroorotate + a quinone = orotate + a quinol
- PyrE, Orotate phosphoribosyltransferase (COG0461; EC 2.4.2.10): LWC08_RS12190 (WP_078685298.1, 186 aa)
  orotidine 5'-phosphate + diphosphate = orotate + 5-phospho-alpha-D-ribose 1-diphosphate
- PyrF, Orotidine-5'-phosphate decarboxylase (COG0284; EC 4.1.1.23): LWC08_RS07705 (WP_078685483.1, 234 aa)
  orotidine 5'-phosphate + H(+) = UMP + CO2
- Adk, Adenylate kinase (COG0563; EC 2.7.4.3): LWC08_RS04340 (WP_078684799.1, 223 aa)
  AMP + ATP = 2 ADP
- PyrH, Uridylate kinase (COG0528; EC 2.7.4.22): LWC08_RS08365 (WP_078684359.1, 240 aa)
  UMP + ATP = UDP + ADP
- Ndk, Nucleoside diphosphate kinase (COG0105; EC 2.7.4.6): LWC08_RS06140 (WP_078685113.1, 140 aa)
  (1) a ribonucleoside 5'-diphosphate + ATP = a ribonucleoside 5'-triphosphate + ADP. (2) a 2'-deoxyribonucleoside 5'-diphosphate + ATP = a 2'-deoxyribonucleoside 5'-triphosphate + ADP
- PyrG, CTP synthase (UTP-ammonia lyase) (COG0504; EC 6.3.4.2): LWC08_RS04045 (WP_078684854.1, 546 aa)
  UTP + L-glutamine + ATP + H2O = CTP + L-glutamate + ADP + phosphate + 2 H(+)
Not found in this genome: PyrC (COG0418)

Pathway or system: Pyrimidine biosynthesis.
